Organism: Jeotgalibacillus salarius. Proteins placed by automatic annotation (unreviewed entries).

Member: coproporphyrinogen III oxidase (coproporphyrin-forming) (EC 1.3.3.15). Genes: hemY (E2626_14760, A0A4Y8LA38)
  coproporphyrinogen III + 3 O2 = coproporphyrin III + 3 H2O2 [RHEA:43436]
Member: coproporphyrin ferrochelatase (EC 4.99.1.9). Genes: hemH (E2626_14755, A0A4Y8LFD8)
  Fe-coproporphyrin III + 2 H(+) = coproporphyrin III + Fe(2+) [RHEA:49572]

Pathway: protoheme biosynthesis (porphyrin-containing compound metabolism) in Jeotgalibacillus salarius.
